N-acetylmuramate degradation in Clostridium liquoris

Class: Amino-sugar metabolism. Proteins placed by automatic annotation (unreviewed entries).

Member: N-acetylmuramic acid 6-phosphate etherase (EC 4.2.1.126). Genes: murQ (CLLI_17970, A0A2T0B390)
  N-acetyl-D-muramate 6-phosphate + H2O = N-acetyl-D-glucosamine 6-phosphate + (R)-lactate [RHEA:26410]
